Urea degradation in Neolecta irregularis DAH-3

Class: Nitrogen metabolism. Proteins placed by automatic annotation (unreviewed entries).

Sub-pathway: CO(2) and NH(3) from urea (urease route)
Step 1 of 1: urease (EC 3.5.1.5). Genes: NEOLI_000427 (A0A1U7LX81)
  urea + 2 H2O + H(+) = hydrogencarbonate + 2 NH4(+) [RHEA:20557]
